Pathway: Tryptophan metabolism - Nitrosospira sp. NRS527
KEGG pathway niz00380
Organism: Nitrosospira sp. NRS527 (Prokaryotes > Bacteria > Betaproteobacteria > Nitrosospira)
The steps and any description are KEGG's general ones. This genome's genes are matched to them by orthology.
Class: Metabolism > Amino acid metabolism

Reactions:
- 3-Hydroxyanthranilate => Cinnavalininate. 2 3-Hydroxyanthranilate + 4 Oxygen <=> Cinnavalininate + 2 Superoxide + 2 Hydrogen peroxide + 2 H+ (R02670, EC 1.11.1.6). Catalysed by catalase: NNRS527_01654.
- Indole-3-acetaldehyde => Indole-3-acetate. Indole-3-acetaldehyde + NAD+ + H2O <=> Indole-3-acetate + NADH + H+ (R02678, EC 1.2.1.3). Catalysed by aldehyde dehydrogenase (NAD+): NNRS527_00078.
- 2-Oxoadipate => Glutaryl-CoA. 2-Oxoadipate + CoA + NAD+ <=> Glutaryl-CoA + CO2 + NADH + H+ (R01933, EC 1.2.1.-). Catalysed by dihydrolipoyl dehydrogenase: NNRS527_00502, NNRS527_00842, NNRS527_02223; 2-oxoglutarate dehydrogenase E2 component (dihydrolipoamide succinyltransferase): NNRS527_00843.
- 5-Hydroxyindoleacetaldehyde => 5-Hydroxyindoleacetate. 5-Hydroxyindoleacetaldehyde + NAD+ + H2O <=> 5-Hydroxyindoleacetate + H+ + NADH (R04903, EC 1.2.1.3). Catalysed by aldehyde dehydrogenase (NAD+): NNRS527_00078.
